Phosphatidylcholine biosynthesis in Melopsittacus undulatus

Class: Phospholipid metabolism. Proteins placed by automatic annotation (unreviewed entries).

Sub-pathway: phosphatidylcholine from phosphocholine
Step 1 of 2: choline-phosphate cytidylyltransferase (EC 2.7.7.15). Genes: LOC101874303 (A0A8C6IZK9), LOC101872602 (A0A8C6JAJ2)
  phosphocholine + CTP + H(+) = CDP-choline + diphosphate [RHEA:18997]

Not placed at a step:
Member: phosphatidylethanolamine N-methyltransferase (EC 2.1.1.17); phosphatidyl-N-methylethanolamine N-methyltransferase (EC 2.1.1.71). Genes: PEMT (A0A8C6JDI8)
  a 1,2-diacyl-sn-glycero-3-phosphoethanolamine + S-adenosyl-L-methionine = a 1,2-diacyl-sn-glycero-3-phospho-N-methylethanolamine + S-adenosyl-L-homocysteine + H(+) [RHEA:11164]
  a 1,2-diacyl-sn-glycero-3-phospho-N-methylethanolamine + S-adenosyl-L-methionine = a 1,2-diacyl-sn-glycero-3-phospho-N,N-dimethylethanolamine + S-adenosyl-L-homocysteine + H(+) [RHEA:32735]
  a 1,2-diacyl-sn-glycero-3-phospho-N,N-dimethylethanolamine + S-adenosyl-L-methionine = a 1,2-diacyl-sn-glycero-3-phosphocholine + S-adenosyl-L-homocysteine + H(+) [RHEA:32739]
  1,2-di-(9Z,12Z,15Z-octadecatrienoyl)-sn-glycero-3-phosphoethanolamine + S-adenosyl-L-methionine = 1,2-di-(9Z,12Z,15Z-octadecatrienoyl)-sn-glycero-3-phospho-N-methylethanolamine + S-adenosyl-L-homocysteine + H(+) [RHEA:70751]
  1-hexadecanoyl-2-(4Z,7Z,10Z,13Z,16Z,19Z-docosahexaenoyl)-sn-glycero-3-phospho-N,N-dimethylethanolamine + S-adenosyl-L-methionine = 1-hexadecanoyl-2-(4Z,7Z,10Z,13Z,16Z,19Z-docosahexaenoyl)-sn-glycero-3-phosphocholine + S-adenosyl-L-homocysteine + H(+) [RHEA:70771]
  1,2-di-(9Z-octadecenoyl)-sn-glycero-3-phospho-N,N-dimethylethanolamine + S-adenosyl-L-methionine = 1,2-di-(9Z-octadecenoyl)-sn-glycero-3-phosphocholine + S-adenosyl-L-homocysteine + H(+) [RHEA:70623]
  1,2-di-(9Z-octadecenoyl)-sn-glycero-3-phosphoethanolamine + S-adenosyl-L-methionine = 1,2-di-(9Z-octadecenoyl)-sn-glycero-3-phospho-N-methylethanolamine + S-adenosyl-L-homocysteine + H(+) [RHEA:70619]
  1,2-di-(9Z,12Z-octadecadienoyl)-sn-glycero-3-phospho-N,N-dimethylethanolamine + S-adenosyl-L-methionine = 1,2-di-(9Z,12Z-octadecadienoyl)-sn-glycero-3-phosphocholine + S-adenosyl-L-homocysteine + H(+) [RHEA:70747]
  1,2-di-(9Z-octadecenoyl)-sn-glycero-3-phospho-N-methylethanolamine + S-adenosyl-L-methionine = 1,2-di-(9Z-octadecenoyl)-sn-glycero-3-phospho-N,N-dimethylethanolamine + S-adenosyl-L-homocysteine + H(+) [RHEA:46112]
  1,2-di-(9Z,12Z-octadecadienoyl)-sn-glycero-3-phosphoethanolamine + S-adenosyl-L-methionine = 1,2-di-(9Z,12Z-octadecadienoyl)-sn-glycero-3-phospho-N-methylethanolamine + S-adenosyl-L-homocysteine + H(+) [RHEA:70739]
  1,2-di-(9Z,12Z-octadecadienoyl)-sn-glycero-3-phospho-N-methylethanolamine + S-adenosyl-L-methionine = 1,2-di-(9Z,12Z-octadecadienoyl)-sn-glycero-3-phospho-N,N-dimethylethanolamine + S-adenosyl-L-homocysteine + H(+) [RHEA:70743]
  1,2-di-(9Z,12Z,15Z-octadecatrienoyl)-sn-glycero-3-phospho-N,N-dimethylethanolamine + S-adenosyl-L-methionine = 1,2-di-(9Z,12Z,15Z-octadecatrienoyl)-sn-glycero-3-phosphocholine + S-adenosyl-L-homocysteine + H(+) [RHEA:70759]
  1,2-di-(9Z,12Z,15Z-octadecatrienoyl)-sn-glycero-3-phospho-N-methylethanolamine + S-adenosyl-L-methionine = 1,2-di-(9Z,12Z,15Z-octadecatrienoyl)-sn-glycero-3-phospho-N,N-dimethylethanolamine + S-adenosyl-L-homocysteine + H(+) [RHEA:70755]
  1-hexadecanoyl-2-(4Z,7Z,10Z,13Z,16Z,19Z-docosahexaenoyl)-sn-glycero-3-phospho-N-methylethanolamine + S-adenosyl-L-methionine = 1-hexadecanoyl-2-(4Z,7Z,10Z,13Z,16Z,19Z-docosahexaenoyl)-sn-glycero-3-phospho-N,N-dimethylethanolamine + S-adenosyl-L-homocysteine + H(+) [RHEA:70767]
  1-hexadecanoyl-2-(4Z,7Z,10Z,13Z,16Z,19Z-docosahexaenoyl)-sn-glycero-3-phosphoethanolamine + S-adenosyl-L-methionine = 1-hexadecanoyl-2-(4Z,7Z,10Z,13Z,16Z,19Z-docosahexaenoyl)-sn-glycero-3-phospho-N-methylethanolamine + S-adenosyl-L-homocysteine + H(+) [RHEA:70763]
